ROS detoxification in Dyadobacter beijingensis DSM 21582
Subsystem of AGORA2 Dyadobacter beijingensis DSM 21582, a genome-scale metabolic model of Dyadobacter beijingensis DSM 21582, version 2.01. It holds 3 reactions and 10 genes.

1. Superoxide Dismutase (SPODM), EC 1.15.1.1
   2 H+ + 2 superoxide -> Hydrogen peroxide + O2  (cytosol)
   Genes: g.29596.CDS.220 or g.29596.CDS.1634
   KEGG R00275; MetaNetX MNXR104498

2. hydrogen peroxide reductase (thioredoxin) (THIORDXi), EC 1.11.1.7
   Hydrogen peroxide + Reduced thioredoxin -> 2 H2O + Oxidized thioredoxin  (cytosol)
   Genes: g.29596.CDS.287 or g.29596.CDS.1235 or g.29596.CDS.192 or g.29596.CDS.3438 or g.29596.CDS.223
   MetaNetX MNXR84323

3. Hydrogen-Peroxide:Hydrogen-Peroxide Oxidoreductase Ec:1.11.1.6 (r0010)
   2 Hydrogen peroxide -> 2 H2O + O2  (cytosol)
   Genes: (g.29596.CDS.5057 or g.29596.CDS.5248 or g.29596.CDS.3224) or (g.29596.CDS.3224 or g.29596.CDS.5248 or g.29596.CDS.5057)
   MetaNetX MNXR1045

Genes: g.29596.CDS.220, g.29596.CDS.1634, g.29596.CDS.287, g.29596.CDS.1235, g.29596.CDS.192, g.29596.CDS.3438, g.29596.CDS.223, g.29596.CDS.5057, g.29596.CDS.5248, g.29596.CDS.3224